RNA biosynthesis > RNA polymerase II-dependent transcription > transcription co-activation > MEDIATOR complex > head module > component MED19
Zea mays, MapMan bin assignment (PLAZA 5.0)

Identifier: 15.3.4.4.1.6
Parent bin: RNA biosynthesis > RNA polymerase II-dependent transcription > transcription co-activation > MEDIATOR complex > head module

Genes assigned to this bin (3):
- LOC100273335 (LOC100193821-like pseudogene)
- LOC100193607 (uncharacterized LOC100193607)
- LOC100193821 (uncharacterized LOC100193821)
